Organism: Olea europaea
Source: MapMan bin assignment (PLAZA 5.0)

Genes assigned to this bin (3):
- Oeu013689.1
- Oeu032703.1
- Oeu051114.4

MapMan bin: Protein homeostasis > autophagy > phagophore expansion > ATG8-binding cargo receptor activities > cargo receptor protein (ATI3)
Identifier: 19.3.3.1.3
Parent bin: Protein homeostasis > autophagy > phagophore expansion > ATG8-binding cargo receptor activities
